Peptidyl-diphthamide biosynthesis in Natrinema saccharevitans

Class: Protein modification. Proteins placed by automatic annotation (unreviewed entries).

Member: diphthine synthase (EC 2.1.1.98). Genes: dphB (A6E15_03715, A0A1S8AUC9)
  2-[(3S)-amino-3-carboxypropyl]-L-histidyl-[translation elongation factor 2] + 3 S-adenosyl-L-methionine = diphthine-[translation elongation factor 2] + 3 S-adenosyl-L-homocysteine + 3 H(+) [RHEA:36415]
Member: 2-(3-amino-3-carboxypropyl)histidine synthase (EC 2.5.1.108). Genes: A6E15_08940 (A0A1S8AXM3)
  L-histidyl-[translation elongation factor 2] + S-adenosyl-L-methionine = 2-[(3S)-amino-3-carboxypropyl]-L-histidyl-[translation elongation factor 2] + S-methyl-5'-thioadenosine + H(+) [RHEA:36783]
